UDP-alpha-D-xylose biosynthesis in Loxia leucoptera

Class: Nucleotide-sugar biosynthesis. Proteins placed by automatic annotation (unreviewed entries).

Sub-pathway: UDP-alpha-D-xylose from UDP-alpha-D-glucuronate
Step 1 of 1: UDP-glucuronate decarboxylase (EC 4.1.1.35). Genes: Uxs1 (LOXLEU_R11329, A0A7K9G3W4)
  UDP-alpha-D-glucuronate + H(+) = UDP-alpha-D-xylose + CO2 [RHEA:23916]
